Organism: Pseudoalteromonas porphyrae. Proteins placed by automatic annotation (unreviewed entries).

Sub-pathway: XMP from IMP
Step 1 of 1: IMP dehydrogenase (EC 1.1.1.205). Genes: guaB (ADS77_13250, A0A0N1EJ54)
  IMP + NAD(+) + H2O = XMP + NADH + H(+) [RHEA:11708]

Pathway: XMP biosynthesis via de novo pathway (purine metabolism) in Pseudoalteromonas porphyrae.
